A KEGG organism pathway
Organism: Methyloligella sp. GL2 (Prokaryotes > Bacteria > Alphaproteobacteria > Methyloligella)
Projected from a reference pathway through KEGG orthologs, so not all of it need apply to this organism.

Genes:
mfd (HT051_09530): transcription-repair coupling factor [K03723; EC 5.6.2.4]
uvrA (HT051_09800): excinuclease ABC subunit UvrA [K03701]
uvrB (HT051_06110): excinuclease ABC subunit UvrB [K03702]
uvrC (HT051_06035): excinuclease ABC subunit UvrC [K03703]
HT051_09350: ATP-dependent helicase [K03657; EC 5.6.2.4]
HT051_11300: UvrD-helicase domain-containing protein [K03657; EC 5.6.2.4]
polA (HT051_00360): DNA polymerase I [K02335; EC 2.7.7.7]
ligA (HT051_11335): NAD-dependent DNA ligase LigA [K01972; EC 6.5.1.2]

The pathway described above: Nucleotide excision repair - Methyloligella sp. GL2
KEGG pathway metg03420
Class: Genetic Information Processing > Replication and repair
